Dopamine biosynthesis in Hirundo rustica rustica

Class: Catecholamine biosynthesis. Proteins placed by automatic annotation (unreviewed entries).

Other members. Genes: DUI87_22794 (A0A3M0JGK9)
